Nucleotide excision repair - Pseudobacter ginsenosidimutans
KEGG pathway pgo03420
Organism: Pseudobacter ginsenosidimutans (Prokaryotes > Bacteria > Bacteroidota > Pseudobacter)
Derived from the reference map by orthology, which does not show that the pathway is active here.
Class: Genetic Information Processing > Replication and repair

Genes
ligA (FSB84_08065): DNA ligase (NAD(+)) LigA [K01972; EC 6.5.1.2]
polA (FSB84_06520): DNA polymerase I [K02335; EC 2.7.7.7]
FSB84_06455: AAA family ATPase [K03657; EC 5.6.2.4]
FSB84_08210: ATP-dependent helicase [K03657; EC 5.6.2.4]
uvrA (FSB84_01455): excinuclease ABC subunit UvrA [K03701]
uvrA (FSB84_12075): excinuclease ABC subunit A [K03701]
uvrB (FSB84_06515): excinuclease ABC subunit UvrB [K03702]
FSB84_04170: excinuclease ABC subunit C [K03703]
mfd (FSB84_03925): transcription-repair coupling factor [K03723; EC 5.6.2.4]
